Fatty acid beta-oxidation in Jiulongibacter sediminis

Class: Lipid metabolism. Proteins placed by automatic annotation (unreviewed entries).

Member: 3-hydroxyacyl-CoA dehydrogenase (EC 1.1.1.35). Genes: AFM12_09260 (A0A0P7BV47)
  a (3S)-3-hydroxyacyl-CoA + NAD(+) = a 3-oxoacyl-CoA + NADH + H(+) [RHEA:22432]
